Pathway: Folate transport and metabolism - Pontivivens ytuae
KEGG pathway poz04981
Organism: Pontivivens ytuae (Prokaryotes > Bacteria > Alphaproteobacteria > Pontivivens)
The steps and any description are KEGG's general ones. This genome's genes are matched to them by orthology.
Class: Organismal Systems > Digestive system

Genes:
I0K15_14465: 5-formyltetrahydrofolate cyclo-ligase [K01934; EC 6.3.3.2]
I0K15_03485: serine hydroxymethyltransferase [K00600; EC 2.1.2.1]
I0K15_17180: methyltetrahydrofolate cobalamin methyltransferase [K00548; EC 2.1.1.13]
bmt (I0K15_17700): betaine--homocysteine S-methyltransferase [K00548; EC 2.1.1.13]
